CTP biosynthesis via de novo pathway in Eutypa lata UCREL1

Class: Pyrimidine metabolism. Proteins placed by automatic annotation (unreviewed entries).

Sub-pathway: CTP from UDP
Step 2 of 2: CTP synthase (glutamine hydrolyzing) (EC 6.3.4.2). Genes: UCREL1_3290 (M7TIB3)
  UTP + L-glutamine + ATP + H2O = CTP + L-glutamate + ADP + phosphate + 2 H(+) [RHEA:26426]
